One subsystem of EMBL GEMs Streptomyces turgidiscabies Car8, a genome-scale metabolic model of Streptomyces turgidiscabies Car8: 9 reactions and 16 genes.
The model file names no subsystems; reactions are grouped by the subsystem or pathway that their identifiers have in BiGG, VMH, KEGG or MetaCyc, so a group may be only a fragment of its pathway.

reaction | equation | compartment | EC | gene rule | PMID
2-dehydro-3-deoxy-phosphogluconate aldolase | 2-Dehydro-3-deoxy-D-gluconate 6-phosphate => Glyceraldehyde 3-phosphate + Pyruvate | cytosol | 4.1.2.55 | PV735_RS28605 [WP_006379613_1] or eda [WP_006380073_1] | -
Transaldolase | Glyceraldehyde 3-phosphate + Sedoheptulose 7-phosphate <=> D-Erythrose 4-phosphate + D-Fructose 6-phosphate | cytosol | 2.2.1.2 | tal [WP_006373971_1] | -
Transketolase | D-Erythrose 4-phosphate + D-Xylulose 5-phosphate <=> D-Fructose 6-phosphate + Glyceraldehyde 3-phosphate | cytosol | 2.2.1.1 | WP_006383124.1 or WP_044472245.1 or (PV735_RS02200 [WP_006374969_1] and WP_044472245.1) or (PV735_RS36350 [WP_006378052_1] and PV735_RS36355 [WP_006378055_1]) or (PV735_RS36355 [WP_006378055_1] and WP_044472245.1) | -
Transketolase | Alpha-D-Ribose 5-phosphate + D-Xylulose 5-phosphate <=> Glyceraldehyde 3-phosphate + Sedoheptulose 7-phosphate | cytosol | 2.2.1.1 | WP_006383124.1 or WP_044472245.1 or (PV735_RS02200 [WP_006374969_1] and WP_044472245.1) or (PV735_RS36350 [WP_006378052_1] and PV735_RS36355 [WP_006378055_1]) or (PV735_RS36355 [WP_006378055_1] and WP_044472245.1) | -
Glucose 6-phosphate dehydrogenase | D-Glucose 6-phosphate + NADP+ <=> 6-phospho-D-glucono-1,5-lactone + H+ + NADPH | cytosol | 1.1.1.49 | WP_006373523.1 | -
6-phosphogluconolactonase | 6-phospho-D-glucono-1,5-lactone + H2O => 6-Phospho-D-gluconate + H+ | cytosol | 3.1.1.31 | WP_006373975.1 or WP_006381284.1 | -
Phosphogluconate dehydrogenase | 6-Phospho-D-gluconate + NADP+ => CO2 + NADPH + D-Ribulose 5-phosphate | cytosol | 1.1.1.44 | gnd [WP_006373479_1] or gndA [WP_006376777_1] or gnd [WP_006381199_1] | -
Ribulose 5-phosphate 3-epimerase | D-Ribulose 5-phosphate <=> D-Xylulose 5-phosphate | cytosol | 5.1.3.1 | rpe [WP_006382176_1] | -
Ribose-5-phosphate isomerase | Alpha-D-Ribose 5-phosphate <=> D-Ribulose 5-phosphate | cytosol | 5.3.1.6 | PV735_RS34465 [WP_006376489_1] or PV735_RS26620 [WP_006381533_1] | -

Subsystem: Pentose phosphate pathway